Organism: Secale cereale
Source: MapMan bin assignment (PLAZA 5.0)

Citrate shuttle (20):
GWHGASIY023166, GWHGASIY000928, GWHGASIY043225, GWHGASIY007821, GWHGASIY013640, GWHGASIY001578, GWHGASIY001830, GWHGASIY015928, GWHGASIY000756, GWHGASIY024842, GWHGASIY023161, GWHGASIY040499, GWHGASIY028657, GWHGASIY014232, GWHGASIY015823, GWHGASIY019591, GWHGASIY023162, GWHGASIY009683, GWHGASIY016502, GWHGASIY001613

Acetyl-CoA generation (18):
GWHGASIY026122, GWHGASIY024279, GWHGASIY025095, GWHGASIY008846, GWHGASIY034063, GWHGASIY028594, GWHGASIY026072, GWHGASIY010563, GWHGASIY018041, GWHGASIY015403, GWHGASIY001362, GWHGASIY024276, GWHGASIY008098, GWHGASIY029485, GWHGASIY028097, GWHGASIY042586, GWHGASIY042041, GWHGASIY015402

Acetyl-CoA carboxylation (5):
GWHGASIY005128 GWHGASIY005856 GWHGASIY034504 GWHGASIY037287 GWHGASIY037499

Plastidial synthase (ptFAS) system (30):
GWHGASIY027556 GWHGASIY039970 GWHGASIY006869 GWHGASIY042297 GWHGASIY040667 GWHGASIY029374 GWHGASIY019741 GWHGASIY025751 GWHGASIY007308 GWHGASIY030621 GWHGASIY039094 GWHGASIY036131 GWHGASIY024963 GWHGASIY036702 GWHGASIY027032 GWHGASIY011734 GWHGASIY027047 GWHGASIY008602 GWHGASIY023127 GWHGASIY009899 GWHGASIY029368 GWHGASIY006870 GWHGASIY039966 GWHGASIY021989 GWHGASIY021206
GWHGASIY009046 GWHGASIY036961 GWHGASIY039944 GWHGASIY042455 GWHGASIY027031

Mitochondrial synthase (mtFAS) system (14):
GWHGASIY020960, GWHGASIY020935, GWHGASIY025605, GWHGASIY016031, GWHGASIY004766, GWHGASIY028411, GWHGASIY003014, GWHGASIY020959, GWHGASIY004640, GWHGASIY004758, GWHGASIY042799, GWHGASIY019842, GWHGASIY038801, GWHGASIY000694

Endoplasmic reticulum-localized elongase (FAE) system (97):
GWHGASIY001324, GWHGASIY020666, GWHGASIY000409, GWHGASIY021752, GWHGASIY001326, GWHGASIY037387, GWHGASIY020668, GWHGASIY042096, GWHGASIY025747, GWHGASIY000408, GWHGASIY023893, GWHGASIY009355, GWHGASIY017317, GWHGASIY032811, GWHGASIY021746, GWHGASIY021745, GWHGASIY020669, GWHGASIY024025, GWHGASIY036197, GWHGASIY000381, GWHGASIY024770, GWHGASIY043102, GWHGASIY020667, GWHGASIY035481, GWHGASIY017506,
GWHGASIY038199, GWHGASIY004650, GWHGASIY019752, GWHGASIY011035, GWHGASIY023698, GWHGASIY033549, GWHGASIY011033, GWHGASIY015856, GWHGASIY022155, GWHGASIY023380, GWHGASIY023680, GWHGASIY038359, GWHGASIY020523, GWHGASIY002138, GWHGASIY018302, GWHGASIY020525, GWHGASIY031717, GWHGASIY043779, GWHGASIY017585, GWHGASIY030810, GWHGASIY035342, GWHGASIY013402, GWHGASIY039941, GWHGASIY032048, GWHGASIY009357,
GWHGASIY042259, GWHGASIY013400, GWHGASIY043739, GWHGASIY011437, GWHGASIY002089, GWHGASIY027326, GWHGASIY042485, GWHGASIY009561, GWHGASIY036164, GWHGASIY022015, GWHGASIY021940, GWHGASIY027327, GWHGASIY005292, GWHGASIY037823, GWHGASIY010587, GWHGASIY035641, GWHGASIY026644, GWHGASIY004031, GWHGASIY004352, GWHGASIY011241, GWHGASIY010811, GWHGASIY033628, GWHGASIY038476, GWHGASIY000418, GWHGASIY020526,
GWHGASIY006261, GWHGASIY009354, GWHGASIY011242, GWHGASIY025866, GWHGASIY009358, GWHGASIY025958, GWHGASIY021749, GWHGASIY022530, GWHGASIY033627, GWHGASIY011034, GWHGASIY021750, GWHGASIY021744, GWHGASIY021754, GWHGASIY023882, GWHGASIY018061, GWHGASIY009287, GWHGASIY030287, GWHGASIY000425, GWHGASIY006260, GWHGASIY032050, GWHGASIY023682, GWHGASIY043406

Desaturation (40):
GWHGASIY002256 GWHGASIY003983 GWHGASIY006005 GWHGASIY006007 GWHGASIY006057 GWHGASIY006059 GWHGASIY006060 GWHGASIY006061 GWHGASIY006062 GWHGASIY006063 GWHGASIY006064 GWHGASIY006142 GWHGASIY006488 GWHGASIY007529 GWHGASIY008180 GWHGASIY008612 GWHGASIY016334 GWHGASIY016352 GWHGASIY017089 GWHGASIY017185 GWHGASIY017266 GWHGASIY019469 GWHGASIY020816 GWHGASIY025267 GWHGASIY025414
GWHGASIY026471 GWHGASIY026472 GWHGASIY028383 GWHGASIY028397 GWHGASIY031112 GWHGASIY032353 GWHGASIY032578 GWHGASIY032579 GWHGASIY032722 GWHGASIY033178 GWHGASIY034105 GWHGASIY034106 GWHGASIY035653 GWHGASIY040942 GWHGASIY042829

MapMan bin: Lipid metabolism > fatty acid biosynthesis
Identifier: 5.1
Parent bin: Lipid metabolism
Child terms with annotated genes: Lipid metabolism > fatty acid biosynthesis > citrate shuttle (20); Lipid metabolism > fatty acid biosynthesis > acetyl-CoA generation (18); Lipid metabolism > fatty acid biosynthesis > acetyl-CoA carboxylation (5); Lipid metabolism > fatty acid biosynthesis > plastidial fatty acid synthase (ptFAS) system (30); Lipid metabolism > fatty acid biosynthesis > mitochondrial fatty acid synthase (mtFAS) system (14); Lipid metabolism > fatty acid biosynthesis > endoplasmic reticulum-localized fatty acid elongase (FAE) system (97); Lipid metabolism > fatty acid biosynthesis > fatty acid desaturation (40)
